One subsystem of AGORA2 Bacteroides uniformis ERR2230141, a genome-scale metabolic model of Bacteroides uniformis ERR2230141, version 2.01: 10 reactions and 8 genes.

1. DCMP Deaminase, EC 3.5.4.12
   dCMP + H2O + H+ <-> dUMP + Ammonium  (cytosol)
   Genes: ERR2230141.contigs.RAST.CDS.3159

2. 5-Nucleotidase (dUMP), EC 3.1.3.5, 3.1.3.89
   dUMP + H2O -> Deoxyuridine + phosphate  (cytosol)
   Genes: (ERR2230141.contigs.RAST.CDS.3725 or ERR2230141.contigs.RAST.CDS.3724 or ERR2230141.contigs.RAST.CDS.158) or ERR2230141.contigs.RAST.CDS.437

3. DUTP Diphosphatase, EC 3.6.1.-, 3.6.1.23, 3.6.1.9
   dUTP + H2O -> dUMP + H+ + Diphosphate  (cytosol)
   Genes: ERR2230141.contigs.RAST.CDS.3541

4. 5-Nucleotidase (UMP), EC 3.1.3.5
   H2O + UMP -> phosphate + Uridine  (cytosol)
   Genes: ERR2230141.contigs.RAST.CDS.158 or ERR2230141.contigs.RAST.CDS.3724 or ERR2230141.contigs.RAST.CDS.3725

5. Pyrimidine-Nucleoside Phosphorylase (Uracil), EC 2.4.2.2, 2.4.2.3
   phosphate + Uridine <-> alpha-D-Ribose 1-phosphate + uracil  (cytosol)
   Genes: ERR2230141.contigs.RAST.CDS.3827

6. 5-Nucleotidase (dCMP), EC 3.1.3.5, 3.1.3.89
   dCMP + H2O -> Deoxycytidine + phosphate  (cytosol)
   Genes: ERR2230141.contigs.RAST.CDS.3725 or ERR2230141.contigs.RAST.CDS.158 or ERR2230141.contigs.RAST.CDS.3724

7. Deoxycytidine Deaminase, EC 3.5.4.5
   Deoxycytidine + H2O + H+ -> Deoxyuridine + Ammonium  (cytosol)
   Genes: ERR2230141.contigs.RAST.CDS.124

8. 5-Nucleotidase (CMP), EC 3.1.3.5, 3.1.3.91
   CMP + H2O -> Cytidine + phosphate  (cytosol)
   Genes: ERR2230141.contigs.RAST.CDS.158 or ERR2230141.contigs.RAST.CDS.3724 or ERR2230141.contigs.RAST.CDS.3725

9. Cytidine Deaminase, EC 3.5.4.5
   Cytidine + H2O + H+ -> Ammonium + Uridine  (cytosol)
   Genes: ERR2230141.contigs.RAST.CDS.124

10. 5-Nucleotidase (dTMP), EC 3.1.3.35, 3.1.3.5, 3.1.3.89
   dTMP + H2O -> phosphate + Thymidine  (cytosol)
   Genes: ERR2230141.contigs.RAST.CDS.3724 or ERR2230141.contigs.RAST.CDS.158 or ERR2230141.contigs.RAST.CDS.3725

Genes: ERR2230141.contigs.RAST.CDS.124, ERR2230141.contigs.RAST.CDS.3159, ERR2230141.contigs.RAST.CDS.3541, ERR2230141.contigs.RAST.CDS.3725, ERR2230141.contigs.RAST.CDS.3724, ERR2230141.contigs.RAST.CDS.158, ERR2230141.contigs.RAST.CDS.437, ERR2230141.contigs.RAST.CDS.3827

Subsystem: Pyrimidine catabolism